L-homocysteine biosynthesis in Thiohalobacter thiocyanaticus

Class: Amino-acid biosynthesis. Proteins placed by automatic annotation (unreviewed entries).

Sub-pathway: L-homocysteine from S-adenosyl-L-homocysteine
Step 1 of 1: adenosylhomocysteinase (EC 3.13.2.1). Genes: FOKN1_0888 (A0A1Z4VNU1), ahcY (FOKN1_1623, A0A1Z4VQU8), ahcY (FOKN1_2987, A0A1Z4VVU1), ahcY (D6C00_01615, A0A426QGB7), D6C00_04955 (A0A426QHY6), ahcY (D6C00_09765, A0A426QMW9)
  S-adenosyl-L-homocysteine + H2O = L-homocysteine + adenosine [RHEA:21708]
